D-ribose degradation in Lactobacillus hominis DSM 23910 = CRBIP 24.179

Class: Carbohydrate metabolism. Proteins placed by automatic annotation (unreviewed entries).

Sub-pathway: D-ribose 5-phosphate from beta-D-ribopyranose
Step 2 of 2: ribokinase (EC 2.7.1.15). Genes: rbsK (BN55_02840, I7JV58)
  D-ribose + ATP = D-ribose 5-phosphate + ADP + H(+) [RHEA:13697]
